One subsystem of EMBL GEMs Nitriliruptor alkaliphilus DSM 45188, a genome-scale metabolic model of Nitriliruptor alkaliphilus DSM 45188: 3 reactions and 8 genes.
The model file names no subsystems; reactions are grouped by the subsystem or pathway that their identifiers have in BiGG, VMH, KEGG or MetaCyc, so a group may be only a fragment of its pathway.

1. Acetyl-CoA synthase (propionate), EC 6.2.1.17
   ATP + CoA + Propionate (n-C3:0) -> AMP + Propanoyl-CoA + Diphosphate  (cytosol)
   Genes: WP_052666027.1 or WP_052666901.1 or WP_052667130.1 or WP_083442159.1 or WP_083442304.1

2. Propionyl-CoA carboxylase, EC 6.4.1.3
   ATP + Bicarbonate + Propanoyl-CoA -> ADP + H+ + (S)-Methylmalonyl-CoA + Phosphate  (cytosol)
   Genes: WP_052666126.1 and WP_083441624.1

3. (S)-Methylmalonate semialdehyde:NAD+ oxidoreductase (CoA-propanoylating), EC 1.2.1.27
   CoA + NAD+ + (S)-Methylmalonate semialdehyde -> CO2 + NADH + Propanoyl-CoA  (cytosol)
   Genes: WP_052669543.1

Subsystem: Propanoate metabolism